Glutathione biosynthesis in Theileria annulata

Class: Sulfur metabolism. Proteins placed by automatic annotation (unreviewed entries).

Sub-pathway: glutathione from L-cysteine and L-glutamate
Step 1 of 2: glutamate--cysteine ligase (EC 6.3.2.2). Genes: TA03765 (Q4UCX9), TA03710 (Q4UCY0)
  L-cysteine + L-glutamate + ATP = gamma-L-glutamyl-L-cysteine + ADP + phosphate + H(+) [RHEA:13285]
Step 2 of 2: glutathione synthase (EC 6.3.2.3). Genes: TA19700 (Q4UGK3)
  gamma-L-glutamyl-L-cysteine + glycine + ATP = glutathione + ADP + phosphate + H(+) [RHEA:13557]
